One subsystem of AGORA2 Enterococcus faecalis ERR2221203, a genome-scale metabolic model of Enterococcus faecalis ERR2221203, version 2.01: 11 reactions and 9 genes.

1. aspartate kinase, irreversible
   L-aspartate + ATP → 4-Phospho-L-aspartate + ADP  (cytosol)
   Genes: ERR2221203.contigs.RAST.CDS.679

2. aspartate-semialdehyde dehydrogenase, EC 1.2.1.11
   L-Aspartate 4-semialdehyde + NADP+ + phosphate ⇌ 4-Phospho-L-aspartate + H+ + NADPH  (cytosol)
   Genes: ERR2221203.contigs.RAST.CDS.2117

3. Choline sulfate sulfohydrolase, EC 3.1.6.6
   Choline sulfate + H2O → Choline + H+ + sulfate  (cytosol)
   Genes: ERR2221203.contigs.RAST.CDS.2644

4. glycine cleavage complex, EC 2.1.2.10
   S-Aminomethyldihydrolipoylprotein + 5,6,7,8-Tetrahydrofolate → Dihydrolipolprotein + 5,10-Methylenetetrahydrofolate + Ammonium  (cytosol)
   Genes: ERR2221203.contigs.RAST.CDS.1381 and unknown gene

5. glycine-cleavage complex, EC 1.8.1.4
   Dihydrolipolprotein + NAD+ → H+ + Lipoylprotein + NADH  (cytosol)
   Genes: (unknown gene and ERR2221203.contigs.RAST.CDS.1381) or (unknown gene and ERR2221203.contigs.RAST.CDS.1381 and unknown gene)

6. Glycine Hydroxymethyltransferase, Reversible, EC 2.1.2.1
   L-serine + 5,6,7,8-Tetrahydrofolate ⇌ Glycine + H2O + 5,10-Methylenetetrahydrofolate  (cytosol)
   Genes: ERR2221203.contigs.RAST.CDS.1368

7. homoserine dehydrogenase (NADH), EC 1.1.1.3
   L-homoserine + NAD+ ⇌ L-Aspartate 4-semialdehyde + H+ + NADH  (cytosol)
   Genes: ERR2221203.contigs.RAST.CDS.1961

8. homoserine dehydrogenase (NADPH), EC 1.1.1.3
   L-homoserine + NADP+ ⇌ L-Aspartate 4-semialdehyde + H+ + NADPH  (cytosol)
   Genes: ERR2221203.contigs.RAST.CDS.1961

9. homoserine kinase, EC 2.7.1.39
   ATP + L-homoserine → ADP + H+ + O-phosphonato-L-homoserine(2-)  (cytosol)
   Genes: ERR2221203.contigs.RAST.CDS.1959

10. Threonine Synthase, EC 4.2.3.1
   H2O + O-phosphonato-L-homoserine(2-) → phosphate + L-threonine  (cytosol)
   Genes: ERR2221203.contigs.RAST.CDS.1960

11. serine-pyruvate aminotransferase, EC 2.6.1.51
   Pyruvate + L-serine ⇌ L-alanine + 3-hydroxypyruvate  (cytosol)
   Genes: ERR2221203.contigs.RAST.CDS.1756 and ERR2221203.contigs.RAST.CDS.1756

Subsystem: Glycine, serine, alanine, and threonine metabolism